EMBL GEMs Kushneria avicenniae DSM 23439: Amino acids and related molecules
Organism: Kushneria avicenniae DSM 23439
3 reactions and 2 genes.
The model file names no subsystems; reactions are grouped by the subsystem or pathway that their identifiers have in BiGG, VMH, KEGG or MetaCyc, so a group may be only a fragment of its pathway.

1. Arginase, EC 3.5.3.1
   L-Arginine + H2O => Urea + L Ornithine  (cytosol)
   Genes: WP_090133087.1

2. Ornithine transacetylase, EC 2.3.1.35
   N2-Acetyl-L-ornithine + L-Glutamate <=> N-Acetyl-L-glutamate + L Ornithine  (cytosol)

3. Histidinol phosphate transaminase, EC 2.6.1.9
   L-Glutamate + 3-(Imidazol-4-yl)-2-oxopropyl phosphate => 2-Oxoglutarate + H+ + L-Histidinol phosphate  (cytosol)
   Genes: WP_090132284.1